Fatty acid biosynthesis in Clostridium chromiireducens

Class: Lipid metabolism. Proteins placed by automatic annotation (unreviewed entries).

Member: beta-ketoacyl-[acyl-carrier-protein] synthase III (EC 2.3.1.180); branched-chain beta-ketoacyl-[acyl-carrier-protein] synthase (EC 2.3.1.300). Genes: fabH_1 (CLCHR_09200, A0A1V4J002)
  malonyl-[ACP] + acetyl-CoA + H(+) = 3-oxobutanoyl-[ACP] + CO2 + CoA [RHEA:12080]
  2-methylpropanoyl-CoA + malonyl-[ACP] + H(+) = 4-methyl-3-oxopentanoyl-[ACP] + CO2 + CoA [RHEA:42268]
  3-methylbutanoyl-CoA + malonyl-[ACP] + H(+) = 5-methyl-3-oxohexanoyl-[ACP] + CO2 + CoA [RHEA:42272]
  (2S)-2-methylbutanoyl-CoA + malonyl-[ACP] + H(+) = (4S)-4-methyl-3-oxohexanoyl-[ACP] + CO2 + CoA [RHEA:42276]
Member: 3-oxoacyl-[acyl-carrier-protein] reductase (EC 1.1.1.100). Genes: fabG_2 (CLCHR_09230, A0A1V4J123)
  a (3R)-hydroxyacyl-[ACP] + NADP(+) = a 3-oxoacyl-[ACP] + NADPH + H(+) [RHEA:17397]
Member: trans-2-enoyl-CoA reductase (NAD(+)) (EC 1.3.1.44). Genes: fabV (CLCHR_02960, A0A1V4J0V2)
  a 2,3-saturated acyl-CoA + NAD(+) = a (2E)-enoyl-CoA + NADH + H(+) [RHEA:18177]
Member: beta-ketoacyl-[acyl-carrier-protein] synthase I (EC 2.3.1.41); beta-ketoacyl-[acyl-carrier-protein] synthase II (EC 2.3.1.179). Genes: fabF_2 (CLCHR_41000, A0A1V4IDL2), fabF_1 (CLCHR_09240, A0A1V4IZ46)
  a fatty acyl-[ACP] + malonyl-[ACP] + H(+) = a 3-oxoacyl-[ACP] + holo-[ACP] + CO2 [RHEA:22836]
  (9Z)-hexadecenoyl-[ACP] + malonyl-[ACP] + H(+) = 3-oxo-(11Z)-octadecenoyl-[ACP] + holo-[ACP] + CO2 [RHEA:55040]
Other members. Genes: accB (CLCHR_09250, A0A1V4IZM4), acpP_1 (CLCHR_07210, A0A1V4J055)
